Linoleic acid metabolism - Coccinella septempunctata (seven-spotted ladybird)
KEGG pathway cset00591
Organism: Coccinella septempunctata (seven-spotted ladybird) (Eukaryotes > Animals > Insects > Coleoptera)
Genes are placed on KEGG's reference pathway by orthology. The organism may not use every step.
Class: Metabolism > Lipid metabolism

[Reactions]
* Phosphatidylcholine => Linoleate. Phosphatidylcholine + H2O <=> 1-Acyl-sn-glycero-3-phosphocholine + Linoleate (R07064, EC 3.1.1.4). Catalysed by secretory phospholipase A2: 123320039, 123308719, 123317109, 123317292; calcium-independent phospholipase A2: iPLA2-VIA (123311529).
* Linoleate => 9(10)-EpOME. Linoleate + Oxygen + NADPH + H+ <=> 9(10)-EpOME + NADP+ + H2O (R07055, EC 1.14.14.1). Catalysed by cytochrome P450 family 3 subfamily A: 123309823.
* Linoleate => 12(13)-EpOME. Linoleate + Oxygen + NADPH + H+ <=> 12(13)-EpOME + NADP+ + H2O (R07056, EC 1.14.14.1). Catalysed by cytochrome P450 family 3 subfamily A: 123309823.
